5-phospho-alpha-D-ribose 1-diphosphate biosynthesis in Paraburkholderia pallida

Class: Metabolic intermediate biosynthesis. Proteins placed by automatic annotation (unreviewed entries).

Sub-pathway: 5-phospho-alpha-D-ribose 1-diphosphate from D-ribose 5-phosphate (route I)
Step 1 of 1: ribose-phosphate diphosphokinase (EC 2.7.6.1). Genes: prs (E1956_01345, A0A4P7CRH1)
  D-ribose 5-phosphate + ATP = 5-phospho-alpha-D-ribose 1-diphosphate + AMP + H(+) [RHEA:15609]

Sub-pathway: 5-phospho-alpha-D-ribose 1-diphosphate from D-ribose 5-phosphate (route II)
Step 3 of 3: ribose 1,5-bisphosphate phosphokinase (EC 2.7.4.23). Genes: phnN (E1956_25735, A0A4P7D1B4)
  alpha-D-ribose 1,5-bisphosphate + ATP = 5-phospho-alpha-D-ribose 1-diphosphate + ADP [RHEA:20109]
